Ppme1
Organism: Mus musculus (translated from human by orthology)
Evidence: text mining, prediction, high-throughput screens or automatic expansion of pathway diagrams; not curated as such by hand
Identifier: Q8BVQ5
Protein name: Protein phosphatase methylesterase 1

Text-mined or predicted regulation:
1. Hif1a (Hypoxia-inducible factor 1-alpha) regulates transcription of Ppme1 [HTRIdb, PAZAR, DoRothEA confidence D; PMID 19828020]
2. Transcription factors without a cited paper, each regulates transcription of Ppme1: E2f1, Egr1, Fos, Foxp1, Hnf4a, Stat1, Tal1, Tfap2c [PAZAR, DoRothEA confidence D]; Ets1 [JASPAR, PAZAR, DoRothEA confidence C]; Nrf1 [ENCODE-proximal]